Organism: Glycine max

Inferred computationally, by protein orthology, from the curated rice pathway; names of forms and residue numbers follow that pathway's proteins.

Steps:

Step 1. ent-isokaurene biosynthesis
Equation: ent-copalyl diphosphate => diphosphate + ent-isokaurene
Location: plastid stroma
Catalyst: DW1, ent-isokaurene synthase activity
Where:
  ent-copalyl diphosphate = 5beta,9alpha,10alpha-labda-8(20),13-dien-15-yl diphosphate

Genes (1): DW1

Pathway: Oryzalide A biosynthesis
Plant Reactome R-GMA-9610720; GO: diterpene phytoalexin biosynthetic process (GO:0051502)

Part of: Secondary metabolism